# Multi-process regulation > circadian clock system > evening element regulation > clock factor (REVEILLE)

Organism: Aquilegia oxysepala
Source: MapMan bin assignment (PLAZA 5.0)

Genes assigned to this bin (2):
- Aqoxy4G03168
- Aqoxy7G00188

Identifier: 27.1.6.2
Parent bin: Multi-process regulation > circadian clock system > evening element regulation
